Tryptophan metabolism - Granulicatella elegans
KEGG pathway geg00380
Organism: Granulicatella elegans (Prokaryotes > Bacteria > Bacilli > Granulicatella)
Genes are placed on KEGG's reference pathway by orthology. The organism may not use every step.
Class: Metabolism > Amino acid metabolism

[Reactions]
(Indol-3-yl)acetamide => Indole-3-acetate. (Indol-3-yl)acetamide + H2O <=> Indole-3-acetate + Ammonia (R03096, EC 3.5.1.4). Catalysed by amidase: LK443_00930, LK443_04125.
2-Oxoadipate => Glutaryl-CoA. 2-Oxoadipate + CoA + NAD+ <=> Glutaryl-CoA + CO2 + NADH + H+ (R01933, EC 1.2.1.-). Catalysed by dihydrolipoyl dehydrogenase: lpdA (LK443_06905).
Acetoacetyl-CoA => Acetyl-CoA. 2 Acetyl-CoA <=> CoA + Acetoacetyl-CoA (R00238, EC 2.3.1.9). Catalysed by acetyl-CoA C-acetyltransferase: LK443_01130.
